spermatogenic failure 90
Mus musculus, Rat Genome Database disease ontology annotations

A spermatogenic failure characterized by asthenozoospermia that has material basis in homozygous or compound heterozygous mutation in the ARMC12 gene on chromosome 6p21.31.

Identifier: DOID:0070589
Synonyms: SPGF90
Parent terms: is a autosomal recessive disease; is a spermatogenic failure
Evidence codes: ISO sequence orthology

Genes annotated directly (1):
- Armc12 (armadillo repeat containing 12): ISO from ClinVar; ISO from OMIM
